EMBL GEMs Chlorogloeopsis fritschii PCC 6912: Histidine metabolism
Organism: Chlorogloeopsis fritschii PCC 6912
11 reactions and 11 genes.
The model file names no subsystems; reactions are grouped by the subsystem or pathway that their identifiers have in BiGG, VMH, KEGG or MetaCyc, so a group may be only a fragment of its pathway.

1. Allantoate amidinohydrolase  reversible (ALLTAHr), EC 3.5.3.4
   Allantoate + H2O <=> (-)-Ureidoglycolate + Urea  (cytosol)

2. Phosphoribosylpyrophosphate synthetase (PRPPS), EC 2.7.6.1
   ATP + Alpha-D-Ribose 5-phosphate <=> AMP + H+ + 5-Phospho-alpha-D-ribose 1-diphosphate  (cytosol)
   Genes: WP_016873841.1

3. ATP phosphoribosyltransferase (ATPPRT), EC 2.4.2.17
   ATP + 5-Phospho-alpha-D-ribose 1-diphosphate => Diphosphate + 1-(5-Phosphoribosyl)-ATP  (cytosol)
   Genes: WP_016874946.1

4. Phosphoribosyl-ATP pyrophosphatase (PRATPP), EC 3.6.1.31
   H2O + 1-(5-Phosphoribosyl)-ATP => H+ + Diphosphate + 1-(5-Phosphoribosyl)-AMP  (cytosol)
   Genes: WP_016877292.1

5. Phosphoribosyl-AMP cyclohydrolase (PRAMPC), EC 3.5.4.19
   H2O + 1-(5-Phosphoribosyl)-AMP => 1-(5-Phosphoribosyl)-5-[(5-phosphoribosylamino)methylideneamino]imidazole-4-carboxamide  (cytosol)
   Genes: WP_016877292.1

6. 1-(5-phosphoribosyl)-5-[(5-phosphoribosylamino)methylideneamino)imidazole-4-carboxamide isomerase (PRMICI), EC 5.3.1.16
   1-(5-Phosphoribosyl)-5-[(5-phosphoribosylamino)methylideneamino]imidazole-4-carboxamide <=> 5-[(5-phospho-1-deoxyribulos-1-ylamino)methylideneamino]-1-(5-phosphoribosyl)imidazole-4-carboxamide  (cytosol)
   Genes: WP_016876592.1

7. Imidazole-glycerol-3-phosphate synthase (IG3PS), EC 4.1.3.-
   L-Glutamine + 5-[(5-phospho-1-deoxyribulos-1-ylamino)methylideneamino]-1-(5-phosphoribosyl)imidazole-4-carboxamide => 5-Amino-1-(5-Phospho-D-ribosyl)imidazole-4-carboxamide + D-erythro-1-(Imidazol-4-yl)glycerol 3-phosphate + L-Glutamate + H+  (cytosol)
   Genes: WP_016874117.1 or WP_016875743.1

8. Imidazoleglycerol-phosphate dehydratase (IGPDH), EC 4.2.1.19
   D-erythro-1-(Imidazol-4-yl)glycerol 3-phosphate => H2O + 3-(Imidazol-4-yl)-2-oxopropyl phosphate  (cytosol)
   Genes: WP_016874322.1

9. Histidinol-phosphate transaminase (HSTPT), EC 2.6.1.9
   L-Glutamate + 3-(Imidazol-4-yl)-2-oxopropyl phosphate => 2-Oxoglutarate + L-Histidinol phosphate  (cytosol)
   Genes: WP_016876265.1 or WP_016878015.1

10. Histidinol-phosphatase (HISTP), EC 3.1.3.15
   H2O + L-Histidinol phosphate => L-Histidinol + Phosphate  (cytosol)

11. Histidinol dehydrogenase (HISTD), EC 1.1.1.23
   H2O + L-Histidinol + 2 NAD+ => 3 H+ + L-Histidine + 2 NADH  (cytosol)
   Genes: WP_016876962.1 or WP_016878732.1